Organism: Ochrobactrum quorumnocens. Proteins placed by automatic annotation (unreviewed entries).

Sub-pathway: glycolate from 2-phosphoglycolate
Step 1 of 1: phosphoglycolate phosphatase (EC 3.1.3.18). Genes: F3W84_17210 (A0A5N1JTA7)
  2-phosphoglycolate + H2O = glycolate + phosphate [RHEA:14369]

Pathway: glycolate biosynthesis (organic acid metabolism) in Ochrobactrum quorumnocens.
